23S rRNA modification in Dactylosporangium aurantiacum NRRL B-8018

Genome GCF_025264705.1 (Actinomycetota); 2 of 12 orthologous groups present.

- RlmN, 23S rRNA A2503 and tRNA A37 adenine C2-methylase RlmN (COG0820; EC 2.1.1.192): Daura_RS07875 (WP_052386310.1, 396 aa)
- RluA, 23S rRNA- or tRNA-specific pseudouridine synthase RluA (COG0564; EC 5.4.99.28;EC 5.4.99.29): Daura_RS42775 (WP_033356602.1, 307 aa), Daura_RS48795 (WP_033364194.1, 242 aa)
Not found in this genome: RlmE (COG0293), RlmF (COG3129), RlmH (COG1576), RlmJ (COG2961), RlmK (COG1092), RlmL (COG0116), RlmM (COG2933), RlhA (COG0826), MrnC (COG1939), YhaM (COG3481)
